Organism: Petunia axillaris
Source: MapMan bin assignment (PLAZA 5.0)

Hydroxyproline (13):
Peaxi162Scf00004g04525, Peaxi162Scf00009g00624, Peaxi162Scf00012g01521, Peaxi162Scf00053g00006, Peaxi162Scf00057g00420, Peaxi162Scf00064g00333, Peaxi162Scf00074g01331, Peaxi162Scf00116g00093, Peaxi162Scf00136g01214, Peaxi162Scf00154g00613, Peaxi162Scf00209g00936, Peaxi162Scf00689g00542, Peaxi162Scf00904g00474

Serine/threonine (4):
Peaxi162Scf00069g00320 Peaxi162Scf00286g00829 Peaxi162Scf00423g00724 Peaxi162Scf00623g00041

MapMan bin: Protein modification > glycosylation > O-linked glycosylation
Identifier: 18.1.2
Parent bin: Protein modification > glycosylation
Child terms with annotated genes: Protein modification > glycosylation > O-linked glycosylation > hydroxyproline O-linked glycosylation (13); Protein modification > glycosylation > O-linked glycosylation > serine/threonine O-linked glycosylation (4)
